# Metabolism of xenobiotics by cytochrome P450 - Panthera pardus (leopard)
KEGG pathway ppad00980
Organism: Panthera pardus (leopard) (Eukaryotes > Animals > Mammals > Carnivora)
Genes are placed on KEGG's reference pathway by orthology. The organism may not use every step.
Class: Metabolism > Xenobiotics biodegradation and metabolism

Reactions
Naphthalene => (1S,2R)-Naphthalene 1,2-oxide + (1R,2S)-Naphthalene 1,2-oxide. Naphthalene + NADPH + Oxygen + H+ <=> (1R,2S)-Naphthalene 1,2-oxide + NADP+ + H2O (R07000, EC 1.14.14.1, 1.14.14.-). Catalysed by cytochrome P450 family 1 subfamily A1: CYP1A1 (109262691); cytochrome P450 family 1 subfamily A2: CYP1A2 (109262688); cytochrome P450 family 2 subfamily E1: CYP2E1 (109256725); cytochrome P450 family 2 subfamily F: CYP2F1 (109256610); cytochrome P450 family 2 subfamily S1: CYP2S1 (109258032).
(1R,2S)-Naphthalene 1,2-oxide => (1R)-Hydroxy-(2R)-glutathionyl-1,2-dihydronaphthalene. (1R,2S)-Naphthalene 1,2-oxide + Glutathione <=> (1R)-Hydroxy-(2R)-glutathionyl-1,2-dihydronaphthalene (R07002, EC 2.5.1.18). Catalysed by glutathione S-transferase: MGST2 (109249523), MGST1 (109268670), 109271753, 109271754, 109271755, GSTA4 (109271756), 109271852, 109272003, GSTO2 (109272865), GSTO1 (109272866), MGST3 (109276627), 109277454, 109277455, 109277456, 109277457, 109277789; prostaglandin-H2 D-isomerase / glutathione transferase: HPGDS (109275800); glutathione S-transferase kappa 1: GSTK1 (109269174); glutathione S-transferase P: 109246865, 109246991.
(1R,2S)-Naphthalene 1,2-oxide => 1,2-Dihydronaphthalene-1,2-diol. (1R,2S)-Naphthalene 1,2-oxide + H2O <=> 1,2-Dihydronaphthalene-1,2-diol (R07013, EC 3.3.2.9). Catalysed by microsomal epoxide hydrolase: EPHX1 (109250808).
1,2-Dihydronaphthalene-1,2-diol => Naphthalene-1,2-diol. 1,2-Dihydronaphthalene-1,2-diol + NADP+ <=> Naphthalene-1,2-diol + NADPH + H+ (R07015, EC 1.3.1.20). Catalysed by dihydrodiol dehydrogenase / D-xylose 1-dehydrogenase (NADP): DHDH (109253091).
(1S,2R)-Naphthalene 1,2-oxide => (1R)-Glutathionyl-(2R)-hydroxy-1,2-dihydronaphthalene. (1S,2R)-Naphthalene 1,2-oxide + Glutathione <=> (1R)-Glutathionyl-(2R)-hydroxy-1,2-dihydronaphthalene (R07003, EC 2.5.1.18). Catalysed by glutathione S-transferase: MGST2, MGST1, 109271753, 109271754, 109271755, GSTA4, 109271852, 109272003, GSTO2, GSTO1, MGST3, 109277454, 109277455, 109277456, 109277457, 109277789; prostaglandin-H2 D-isomerase / glutathione transferase: HPGDS; glutathione S-transferase kappa 1: GSTK1; glutathione S-transferase P: 109246865, 109246991.
(1S,2R)-Naphthalene 1,2-oxide => (1S)-Hydroxy-(2S)-glutathionyl-1,2-dihydronaphthalene. (1S,2R)-Naphthalene 1,2-oxide + Glutathione <=> (1S)-Hydroxy-(2S)-glutathionyl-1,2-dihydronaphthalene (R07004, EC 2.5.1.18). Catalysed by glutathione S-transferase: MGST2, MGST1, 109271753, 109271754, 109271755, GSTA4, 109271852, 109272003, GSTO2, GSTO1, MGST3, 109277454, 109277455, 109277456, 109277457, 109277789; prostaglandin-H2 D-isomerase / glutathione transferase: HPGDS; glutathione S-transferase kappa 1: GSTK1; glutathione S-transferase P: 109246865, 109246991.
(1S,2R)-Naphthalene 1,2-oxide => 1,2-Dihydronaphthalene-1,2-diol. (1S,2R)-Naphthalene 1,2-oxide + H2O <=> 1,2-Dihydronaphthalene-1,2-diol (R07014, EC 3.3.2.9). Catalysed by microsomal epoxide hydrolase: EPHX1.
Naphthalene => (1S,2R)-Naphthalene 1,2-oxide + (1R,2S)-Naphthalene 1,2-oxide. Naphthalene + NADPH + Oxygen + H+ <=> (1S,2R)-Naphthalene 1,2-oxide + NADP+ + H2O (R07001, EC 1.14.14.1, 1.14.14.-). Catalysed by cytochrome P450 family 1 subfamily A1: CYP1A1; cytochrome P450 family 1 subfamily A2: CYP1A2; cytochrome P450 family 2 subfamily E1: CYP2E1; cytochrome P450 family 2 subfamily F: CYP2F1; cytochrome P450 family 2 subfamily S1: CYP2S1.
1-Nitronaphthalene => 1-Nitronaphthalene-5,6-oxide + 1-Nitronaphthalene-7,8-oxide. 1-Nitronaphthalene + NADPH + Oxygen + H+ <=> 1-Nitronaphthalene-7,8-oxide + NADP+ + H2O (R07021, EC 1.14.14.1, 1.14.14.-). Catalysed by cytochrome P450 family 1 subfamily A1: CYP1A1; cytochrome P450 family 1 subfamily A2: CYP1A2; cytochrome P450 family 2 subfamily E1: CYP2E1.
1-Nitronaphthalene-7,8-oxide => 1-Nitro-7-hydroxy-8-glutathionyl-7,8-dihydronaphthalene. 1-Nitronaphthalene-7,8-oxide + Glutathione <=> 1-Nitro-7-hydroxy-8-glutathionyl-7,8-dihydronaphthalene (R07023, EC 2.5.1.18). Catalysed by glutathione S-transferase: MGST2, MGST1, 109271753, 109271754, 109271755, GSTA4, 109271852, 109272003, GSTO2, GSTO1, MGST3, 109277454, 109277455, 109277456, 109277457, 109277789; prostaglandin-H2 D-isomerase / glutathione transferase: HPGDS; glutathione S-transferase kappa 1: GSTK1; glutathione S-transferase P: 109246865, 109246991.
1-Nitronaphthalene-7,8-oxide => 1-Nitro-7-glutathionyl-8-hydroxy-7,8-dihydronaphthalene. 1-Nitronaphthalene-7,8-oxide + Glutathione <=> 1-Nitro-7-glutathionyl-8-hydroxy-7,8-dihydronaphthalene (R07024, EC 2.5.1.18). Catalysed by glutathione S-transferase: MGST2, MGST1, 109271753, 109271754, 109271755, GSTA4, 109271852, 109272003, GSTO2, GSTO1, MGST3, 109277454, 109277455, 109277456, 109277457, 109277789; prostaglandin-H2 D-isomerase / glutathione transferase: HPGDS; glutathione S-transferase kappa 1: GSTK1; glutathione S-transferase P: 109246865, 109246991.
1-Nitronaphthalene-5,6-oxide => 1-Nitro-5-hydroxy-6-glutathionyl-5,6-dihydronaphthalene. 1-Nitronaphthalene-5,6-oxide + Glutathione <=> 1-Nitro-5-hydroxy-6-glutathionyl-5,6-dihydronaphthalene (R07025, EC 2.5.1.18). Catalysed by glutathione S-transferase: MGST2, MGST1, 109271753, 109271754, 109271755, GSTA4, 109271852, 109272003, GSTO2, GSTO1, MGST3, 109277454, 109277455, 109277456, 109277457, 109277789; prostaglandin-H2 D-isomerase / glutathione transferase: HPGDS; glutathione S-transferase kappa 1: GSTK1; glutathione S-transferase P: 109246865, 109246991.
1-Nitronaphthalene-5,6-oxide => 1-Nitro-5-glutathionyl-6-hydroxy-5,6-dihydronaphthalene. 1-Nitronaphthalene-5,6-oxide + Glutathione <=> 1-Nitro-5-glutathionyl-6-hydroxy-5,6-dihydronaphthalene (R07026, EC 2.5.1.18). Catalysed by glutathione S-transferase: MGST2, MGST1, 109271753, 109271754, 109271755, GSTA4, 109271852, 109272003, GSTO2, GSTO1, MGST3, 109277454, 109277455, 109277456, 109277457, 109277789; prostaglandin-H2 D-isomerase / glutathione transferase: HPGDS; glutathione S-transferase kappa 1: GSTK1; glutathione S-transferase P: 109246865, 109246991.
1-Nitronaphthalene-5,6-oxide => 1-Nitro-5,6-dihydroxy-dihydronaphthalene. 1-Nitronaphthalene-5,6-oxide + H2O <=> 1-Nitro-5,6-dihydroxy-dihydronaphthalene (R07027, EC 3.3.2.9). Catalysed by microsomal epoxide hydrolase: EPHX1.
1-Nitronaphthalene => 1-Nitronaphthalene-5,6-oxide + 1-Nitronaphthalene-7,8-oxide. 1-Nitronaphthalene + NADPH + Oxygen + H+ <=> 1-Nitronaphthalene-5,6-oxide + NADP+ + H2O (R07022, EC 1.14.14.1, 1.14.14.-). Catalysed by cytochrome P450 family 1 subfamily A1: CYP1A1; cytochrome P450 family 1 subfamily A2: CYP1A2; cytochrome P450 family 2 subfamily E1: CYP2E1.
Bromobenzene => Bromobenzene-3,4-oxide. Bromobenzene + NADPH + Oxygen + H+ <=> Bromobenzene-3,4-oxide + NADP+ + H2O (R07066, EC 1.14.14.-). Catalysed by cytochrome P450 family 2 subfamily E1: CYP2E1.
Bromobenzene-3,4-oxide => 3,4-Dihydro-3-hydroxy-4-S-glutathionyl bromobenzene. Bromobenzene-3,4-oxide + Glutathione <=> 3,4-Dihydro-3-hydroxy-4-S-glutathionyl bromobenzene (R07069, EC 2.5.1.18). Catalysed by glutathione S-transferase: MGST2, MGST1, 109271753, 109271754, 109271755, GSTA4, 109271852, 109272003, GSTO2, GSTO1, MGST3, 109277454, 109277455, 109277456, 109277457, 109277789; prostaglandin-H2 D-isomerase / glutathione transferase: HPGDS; glutathione S-transferase kappa 1: GSTK1; glutathione S-transferase P: 109246865, 109246991.
Bromobenzene-3,4-oxide => Bromobenzene-3,4-dihydrodiol. Bromobenzene-3,4-oxide + H2O <=> Bromobenzene-3,4-dihydrodiol (R07071, EC 3.3.2.9). Catalysed by microsomal epoxide hydrolase: EPHX1.
4-Bromophenol => 4-Bromophenol-2,3-epoxide. 4-Bromophenol + NADPH + Oxygen + H+ <=> 4-Bromophenol-2,3-epoxide + NADP+ + H2O (R07075, EC 1.14.14.-). Catalysed by cytochrome P450 family 2 subfamily E1: CYP2E1.
Bromobenzene => Bromobenzene-2,3-oxide. Bromobenzene + NADPH + Oxygen + H+ <=> Bromobenzene-2,3-oxide + NADP+ + H2O (R07068, EC 1.14.14.-). Catalysed by cytochrome P450 family 2 subfamily E1: CYP2E1.
Bromobenzene-2,3-oxide => 2,3-Dihydro-2-S-glutathionyl-3-hydroxy bromobenzene. Bromobenzene-2,3-oxide + Glutathione <=> 2,3-Dihydro-2-S-glutathionyl-3-hydroxy bromobenzene (R07070, EC 2.5.1.18). Catalysed by glutathione S-transferase: MGST2, MGST1, 109271753, 109271754, 109271755, GSTA4, 109271852, 109272003, GSTO2, GSTO1, MGST3, 109277454, 109277455, 109277456, 109277457, 109277789; prostaglandin-H2 D-isomerase / glutathione transferase: HPGDS; glutathione S-transferase kappa 1: GSTK1; glutathione S-transferase P: 109246865, 109246991.
Bromobenzene-2,3-oxide => Bromobenzene-2,3-dihydrodiol. Bromobenzene-2,3-oxide + H2O <=> Bromobenzene-2,3-dihydrodiol (R07072, EC 3.3.2.9). Catalysed by microsomal epoxide hydrolase: EPHX1.
Benzo[a]pyrene => Benzo[a]pyrene-4,5-oxide + Benzo[a]pyrene-9,10-oxide + Benzo[a]pyrene-7,8-oxide. Benzo[a]pyrene + NADPH + Oxygen + H+ <=> Benzo[a]pyrene-9,10-oxide + NADP+ + H2O (R07079, EC 1.14.14.1). Catalysed by cytochrome P450 family 1 subfamily A1: CYP1A1; cytochrome P450 family 1 subfamily B1: CYP1B1 (109265731).
Benzo[a]pyrene-7,8-oxide => Benzo[a]pyrene-7,8-dihydrodiol. Benzo[a]pyrene-7,8-oxide + H2O <=> Benzo[a]pyrene-7,8-dihydrodiol (R07082, EC 3.3.2.9). Catalysed by microsomal epoxide hydrolase: EPHX1.
Benzo[a]pyrene-7,8-dihydrodiol => 7,8-Dihydro-7-hydroxy-8-S-glutathionyl-benzo[a]pyrene. Benzo[a]pyrene-7,8-dihydrodiol + Glutathione <=> 7,8-Dihydro-7-hydroxy-8-S-glutathionyl-benzo[a]pyrene + H2O (R07084, EC 2.5.1.18). Catalysed by glutathione S-transferase: MGST2, MGST1, 109271753, 109271754, 109271755, GSTA4, 109271852, 109272003, GSTO2, GSTO1, MGST3, 109277454, 109277455, 109277456, 109277457, 109277789; prostaglandin-H2 D-isomerase / glutathione transferase: HPGDS; glutathione S-transferase kappa 1: GSTK1; glutathione S-transferase P: 109246865, 109246991.
Benzo[a]pyrene-7,8-dihydrodiol => Benzo[a]pyrene-7,8-dihydrodiol-9,10-oxide. Benzo[a]pyrene-7,8-dihydrodiol + NADPH + Oxygen + H+ <=> Benzo[a]pyrene-7,8-dihydrodiol-9,10-oxide + NADP+ + H2O (R07085, EC 1.14.14.1). Catalysed by cytochrome P450 family 1 subfamily A1: CYP1A1; cytochrome P450 family 1 subfamily B1: CYP1B1.
9-Hydroxybenzo[a]pyrene => 9-Hydroxybenzo[a]pyrene-4,5-oxide. 9-Hydroxybenzo[a]pyrene + NADPH + Oxygen + H+ <=> 9-Hydroxybenzo[a]pyrene-4,5-oxide + NADP+ + H2O (R07087, EC 1.14.14.1). Catalysed by cytochrome P450 family 1 subfamily A1: CYP1A1; cytochrome P450 family 1 subfamily B1: CYP1B1.
Benzo[a]pyrene-4,5-oxide => 4,5-Dihydro-4-hydroxy-5-S-glutathionyl-benzo[a]pyrene. Benzo[a]pyrene-4,5-oxide + Glutathione <=> 4,5-Dihydro-4-hydroxy-5-S-glutathionyl-benzo[a]pyrene (R07083, EC 2.5.1.18). Catalysed by glutathione S-transferase: MGST2, MGST1, 109271753, 109271754, 109271755, GSTA4, 109271852, 109272003, GSTO2, GSTO1, MGST3, 109277454, 109277455, 109277456, 109277457, 109277789; prostaglandin-H2 D-isomerase / glutathione transferase: HPGDS; glutathione S-transferase kappa 1: GSTK1; glutathione S-transferase P: 109246865, 109246991.
Benzo[a]pyrene => Benzo[a]pyrene-4,5-oxide + Benzo[a]pyrene-9,10-oxide + Benzo[a]pyrene-7,8-oxide. Benzo[a]pyrene + NADPH + Oxygen + H+ <=> Benzo[a]pyrene-7,8-oxide + NADP+ + H2O (R07080, EC 1.14.14.1). Catalysed by cytochrome P450 family 1 subfamily A1: CYP1A1; cytochrome P450 family 1 subfamily B1: CYP1B1.
Benzo[a]pyrene => Benzo[a]pyrene-4,5-oxide + Benzo[a]pyrene-9,10-oxide + Benzo[a]pyrene-7,8-oxide. Benzo[a]pyrene + NADPH + Oxygen + H+ <=> Benzo[a]pyrene-4,5-oxide + NADP+ + H2O (R07081, EC 1.14.14.1). Catalysed by cytochrome P450 family 1 subfamily A1: CYP1A1; cytochrome P450 family 1 subfamily B1: CYP1B1.
1,1-Dichloroethylene => 2,2-Dichloroacetaldehyde. 1,1-Dichloroethylene + NADPH + Oxygen + H+ <=> 2,2-Dichloroacetaldehyde + NADP+ + H2O (R07088, EC 1.14.14.-). Catalysed by cytochrome P450 family 2 subfamily E1: CYP2E1.
2,2-Dichloroacetaldehyde => S-(2,2-Dichloro-1-hydroxy)ethyl glutathione. 2,2-Dichloroacetaldehyde + Glutathione <=> S-(2,2-Dichloro-1-hydroxy)ethyl glutathione (R07091, EC 2.5.1.18). Catalysed by glutathione S-transferase: MGST2, MGST1, 109271753, 109271754, 109271755, GSTA4, 109271852, 109272003, GSTO2, GSTO1, MGST3, 109277454, 109277455, 109277456, 109277457, 109277789; prostaglandin-H2 D-isomerase / glutathione transferase: HPGDS; glutathione S-transferase kappa 1: GSTK1; glutathione S-transferase P: 109246865, 109246991.
1,1-Dichloroethylene => 1,1-Dichloroethylene epoxide. 1,1-Dichloroethylene + NADPH + Oxygen + H+ <=> 1,1-Dichloroethylene epoxide + NADP+ + H2O (R07089, EC 1.14.14.-). Catalysed by cytochrome P450 family 2 subfamily E1: CYP2E1.
1,1-Dichloroethylene epoxide => 2-(S-Glutathionyl)acetyl chloride. 1,1-Dichloroethylene epoxide + Glutathione <=> 2-(S-Glutathionyl)acetyl chloride + Hydrochloric acid (R07092, EC 2.5.1.18). Catalysed by glutathione S-transferase: MGST2, MGST1, 109271753, 109271754, 109271755, GSTA4, 109271852, 109272003, GSTO2, GSTO1, MGST3, 109277454, 109277455, 109277456, 109277457, 109277789; prostaglandin-H2 D-isomerase / glutathione transferase: HPGDS; glutathione S-transferase kappa 1: GSTK1; glutathione S-transferase P: 109246865, 109246991.
2-(S-Glutathionyl)acetyl chloride => 2-(S-Glutathionyl)acetyl glutathione. 2-(S-Glutathionyl)acetyl chloride + Glutathione <=> 2-(S-Glutathionyl)acetyl glutathione + Hydrochloric acid (R07094, EC 2.5.1.18). Catalysed by glutathione S-transferase: MGST2, MGST1, 109271753, 109271754, 109271755, GSTA4, 109271852, 109272003, GSTO2, GSTO1, MGST3, 109277454, 109277455, 109277456, 109277457, 109277789; prostaglandin-H2 D-isomerase / glutathione transferase: HPGDS; glutathione S-transferase kappa 1: GSTK1; glutathione S-transferase P: 109246865, 109246991.
1,1-Dichloroethylene => Chloroacetyl chloride. 1,1-Dichloroethylene + NADPH + Oxygen + H+ <=> Chloroacetyl chloride + NADP+ + H2O (R07090, EC 1.14.14.-). Catalysed by cytochrome P450 family 2 subfamily E1: CYP2E1.
Chloroacetyl chloride => S-(2-Chloroacetyl)glutathione. Chloroacetyl chloride + Glutathione <=> S-(2-Chloroacetyl)glutathione + Hydrochloric acid (R07093, EC 2.5.1.18). Catalysed by glutathione S-transferase: MGST2, MGST1, 109271753, 109271754, 109271755, GSTA4, 109271852, 109272003, GSTO2, GSTO1, MGST3, 109277454, 109277455, 109277456, 109277457, 109277789; prostaglandin-H2 D-isomerase / glutathione transferase: HPGDS; glutathione S-transferase kappa 1: GSTK1; glutathione S-transferase P: 109246865, 109246991.
Trichloroethene => TCE epoxide. Trichloroethene + NADPH + Oxygen + H+ <=> TCE epoxide + NADP+ + H2O (R07098, EC 1.14.14.1, 1.14.14.-). Catalysed by cytochrome P450 family 1 subfamily A1: CYP1A1; cytochrome P450 family 1 subfamily A2: CYP1A2; cytochrome P450 family 2 subfamily E1: CYP2E1.
Trichloroethene <=> Chloral. Trichloroethene + NADPH + Oxygen + H+ <=> Chloral + NADP+ + H2O (R07099, EC 1.14.14.1, 1.14.14.-). Catalysed by cytochrome P450 family 1 subfamily A1: CYP1A1; cytochrome P450 family 1 subfamily A2: CYP1A2; cytochrome P450 family 2 subfamily E1: CYP2E1.
Chloral hydrate => Trichloroacetate. Chloral hydrate + NAD+ <=> Trichloroacetate + NADH + H+ (R07104, EC 1.2.1.5). Catalysed by aldehyde dehydrogenase (NAD(P)+): ALDH3A1 (109245805), ALDH3B2 (109246870), ALDH3B1 (109246871).
Chloral hydrate => Trichloroethanol. Chloral hydrate + NADH + H+ <=> Trichloroethanol + NAD+ + H2O (R07105, EC 1.1.1.1). Catalysed by S-(hydroxymethyl)glutathione dehydrogenase / alcohol dehydrogenase: ADH5 (109247164); alcohol dehydrogenase 1/7: 109247202; alcohol dehydrogenase 4: ADH4 (109247175).
Trichloroethanol <=> Trichloroethanol glucuronide. Trichloroethanol + UDP-glucuronate <=> Trichloroethanol glucuronide + UDP (R07106, EC 2.4.1.17). Catalysed by glucuronosyltransferase: 109264873, 109278177, 109278196.
Trichloroethanol => Trichloroacetate. Trichloroethanol + 2 NADPH + 2 Oxygen + 2 H+ <=> Trichloroacetate + 2 NADP+ + 3 H2O (R07107, EC 1.14.14.-). Catalysed by cytochrome P450 family 2 subfamily E1: CYP2E1.
Trichloroethene => S-(1,2-Dichlorovinyl)glutathione. Trichloroethene + Glutathione <=> S-(1,2-Dichlorovinyl)glutathione + Hydrochloric acid (R07100, EC 2.5.1.18). Catalysed by glutathione S-transferase: MGST2, MGST1, 109271753, 109271754, 109271755, GSTA4, 109271852, 109272003, GSTO2, GSTO1, MGST3, 109277454, 109277455, 109277456, 109277457, 109277789; prostaglandin-H2 D-isomerase / glutathione transferase: HPGDS; glutathione S-transferase kappa 1: GSTK1; glutathione S-transferase P: 109246865, 109246991.
1,2-Dibromoethane => 2-Bromoacetaldehyde. 1,2-Dibromoethane + NADPH + Oxygen + H+ <=> 2-Bromoacetaldehyde + NADP+ + H2O + Hydrobromic acid (R07112, EC 1.14.14.-). Catalysed by cytochrome P450 family 2 subfamily E1: CYP2E1.
2-Bromoacetaldehyde => S-(Formylmethyl)glutathione. 2-Bromoacetaldehyde + Glutathione <=> S-(Formylmethyl)glutathione + Hydrobromic acid (R07116, EC 2.5.1.18). Catalysed by glutathione S-transferase: MGST2, MGST1, 109271753, 109271754, 109271755, GSTA4, 109271852, 109272003, GSTO2, GSTO1, MGST3, 109277454, 109277455, 109277456, 109277457, 109277789; prostaglandin-H2 D-isomerase / glutathione transferase: HPGDS; glutathione S-transferase kappa 1: GSTK1; glutathione S-transferase P: 109246865, 109246991.
1,2-Dibromoethane => Glutathione episulfonium ion. 1,2-Dibromoethane + Glutathione + H+ <=> Glutathione episulfonium ion + 2 Hydrobromic acid (R07113, EC 2.5.1.18). Catalysed by glutathione S-transferase: MGST2, MGST1, 109271753, 109271754, 109271755, GSTA4, 109271852, 109272003, GSTO2, GSTO1, MGST3, 109277454, 109277455, 109277456, 109277457, 109277789; prostaglandin-H2 D-isomerase / glutathione transferase: HPGDS; glutathione S-transferase kappa 1: GSTK1; glutathione S-transferase P: 109246865, 109246991.
Aflatoxin B1 => Aflatoxin M1. Aflatoxin B1 + Oxygen + NADPH + H+ <=> Aflatoxin M1 + H2O + NADP+ (R09405, EC 1.14.14.1). Catalysed by cytochrome P450 family 1 subfamily A2: CYP1A2.
Aflatoxin B1 => Aflatoxin B1-endo-8,9-epoxide. Aflatoxin B1 + Oxygen + NADPH + H+ <=> Aflatoxin B1-endo-8,9-epoxide + H2O + NADP+ (R09407, EC 1.14.14.1). Catalysed by cytochrome P450 family 1 subfamily A2: CYP1A2.
Aflatoxin B1 => Aflatoxin B1-exo-8,9-epoxide. Aflatoxin B1 + Oxygen + NADPH + H+ <=> Aflatoxin B1-exo-8,9-epoxide + H2O + NADP+ (R09408, EC 1.14.14.1). Catalysed by cytochrome P450 family 1 subfamily A2: CYP1A2.
Aflatoxin B1-exo-8,9-epoxide => Aflatoxin B1exo-8,9-epoxide-GSH. Aflatoxin B1-exo-8,9-epoxide + Glutathione <=> Aflatoxin B1exo-8,9-epoxide-GSH (R09409, EC 2.5.1.18). Catalysed by glutathione S-transferase: MGST2, MGST1, 109271753, 109271754, 109271755, GSTA4, 109271852, 109272003, GSTO2, GSTO1, MGST3, 109277454, 109277455, 109277456, 109277457, 109277789; prostaglandin-H2 D-isomerase / glutathione transferase: HPGDS; glutathione S-transferase kappa 1: GSTK1; glutathione S-transferase P: 109246865, 109246991.
Aflatoxin B1-exo-8,9-epoxide => Aflatoxin B1 diol. Aflatoxin B1-exo-8,9-epoxide + H2O <=> Aflatoxin B1 diol (R09410, EC 3.3.2.9). Catalysed by microsomal epoxide hydrolase: EPHX1.
Aflatoxin B1 dialdehyde <=> 1,2,3,4-Tetrahydro-alpha,7-dihydroxy-beta-(hydroxymethyl)-9-methoxy-3,4-dioxocyclopenta[c][1]benzopyran-6-propanal (R09412). Catalysed by aflatoxin B1 aldehyde reductase: AKR7A2 (109274216).
1,2,3,4-Tetrahydro-alpha,7-dihydroxy-beta-(hydroxymethyl)-9-methoxy-3,4-dioxocyclopenta[c][1]benzopyran-6-propanal <=> 6-[2,3-Dihydroxy-1-(hydroxymethyl)propyl]-1,2-dihydro-7-hydroxy-9-methoxy-cyclopenta[c][1]benzopyran-3,4-dione (R09414). Catalysed by aflatoxin B1 aldehyde reductase: AKR7A2.
Aflatoxin B1 dialdehyde <=> alpha-(1,2-Dihydroxyethyl)-1,2,3,4-tetrahydro-7-hydroxy-9-methoxy-3,4-dioxocyclopenta[c][1]benzopyran-6-acetaldehyde (R09413). Catalysed by aflatoxin B1 aldehyde reductase: AKR7A2.
alpha-(1,2-Dihydroxyethyl)-1,2,3,4-tetrahydro-7-hydroxy-9-methoxy-3,4-dioxocyclopenta[c][1]benzopyran-6-acetaldehyde <=> 6-[2,3-Dihydroxy-1-(hydroxymethyl)propyl]-1,2-dihydro-7-hydroxy-9-methoxy-cyclopenta[c][1]benzopyran-3,4-dione (R09415). Catalysed by aflatoxin B1 aldehyde reductase: AKR7A2.
7,12-Dimethylbenz[a]anthracene => 1a,11b-Dihydro-4,9-dimethylbenz[a]anthra[3,4-b]oxirene. 7,12-Dimethylbenz[a]anthracene + Oxygen + NADPH + H+ <=> 1a,11b-Dihydro-4,9-dimethylbenz[a]anthra[3,4-b]oxirene + H2O + NADP+ (R09416, EC 1.14.14.1). Catalysed by cytochrome P450 family 1 subfamily B1: CYP1B1.
1a,11b-Dihydro-4,9-dimethylbenz[a]anthra[3,4-b]oxirene => trans-3,4-Dihydro-3,4-dihydroxy-7,12-dimethylbenz[a]anthracene. 1a,11b-Dihydro-4,9-dimethylbenz[a]anthra[3,4-b]oxirene + H2O <=> trans-3,4-Dihydro-3,4-dihydroxy-7,12-dimethylbenz[a]anthracene (R09417, EC 3.3.2.9). Catalysed by microsomal epoxide hydrolase: EPHX1.
trans-3,4-Dihydro-3,4-dihydroxy-7,12-dimethylbenz[a]anthracene => (1aalpha,2beta,3alpha,11calpha)-1a,2,3,11c-Tetrahydro-6,11-dimethylbenzo[6,7]phenanthro[3,4-b]oxirene-2,3-diol. trans-3,4-Dihydro-3,4-dihydroxy-7,12-dimethylbenz[a]anthracene + Oxygen + NADPH + H+ <=> (1aalpha,2beta,3alpha,11calpha)-1a,2,3,11c-Tetrahydro-6,11-dimethylbenzo[6,7]phenanthro[3,4-b]oxirene-2,3-diol + H2O + NADP+ (R09418, EC 1.14.14.1). Catalysed by cytochrome P450 family 1 subfamily A1: CYP1A1; cytochrome P450 family 1 subfamily B1: CYP1B1.
4-(N-Nitrosomethylamino)-1-(3-pyridyl)-1-butanone => 4-(Methylnitrosamino)-1-(3-pyridyl)-1-butanol. 4-(N-Nitrosomethylamino)-1-(3-pyridyl)-1-butanone + NADPH + H+ <=> 4-(Methylnitrosamino)-1-(3-pyridyl)-1-butanol + NADP+ (R09420, EC 1.1.1.146, 1.1.1.184). Catalysed by carbonyl reductase 1: 109249662, 109249663, 109249756, 109249758, 109249759, 109249763; carbonyl reductase 2: 109276755; carbonyl reductase 3: CBR3 (109249766); corticosteroid 11-beta-dehydrogenase isozyme 1: HSD11B1 (109255094), HSD11B1L (109255928).
Links 4-(Methylnitrosamino)-1-(3-pyridyl)-1-butanol and 4-(Methylnitrosamino)-1-(3-pyridyl)-1-butanol glucuronide. 4-(Methylnitrosamino)-1-(3-pyridyl)-1-butanol + UDP-glucuronate <=> 4-(Methylnitrosamino)-1-(3-pyridyl)-1-butanol glucuronide + UDP (R09426, EC 2.4.1.17). Catalysed by glucuronosyltransferase: 109264873, 109278177, 109278196.
Links 4-(Methylnitrosamino)-1-(3-pyridyl)-1-butanol and NNAL-N-glucuronide. 4-(Methylnitrosamino)-1-(3-pyridyl)-1-butanol + UDP-glucuronate <=> NNAL-N-glucuronide + UDP (R09427, EC 2.4.1.17). Catalysed by glucuronosyltransferase: 109264873, 109278177, 109278196.
4-(N-Nitrosomethylamino)-1-(3-pyridyl)-1-butanone => 4-[(Hydroxymethyl)nitrosoamino]-1-(3-pyridinyl)-1-butanone. 4-(N-Nitrosomethylamino)-1-(3-pyridyl)-1-butanone + Oxygen + NADPH + H+ <=> 4-[(Hydroxymethyl)nitrosoamino]-1-(3-pyridinyl)-1-butanone + H2O + NADP+ (R09421, EC 1.14.14.-). Catalysed by cytochrome P450 family 2 subfamily E1: CYP2E1.
4-(N-Nitrosomethylamino)-1-(3-pyridyl)-1-butanone => 4-Hydroxy-4-(methylnitrosoamino)-1-(3-pyridinyl)-1-butanone. 4-(N-Nitrosomethylamino)-1-(3-pyridyl)-1-butanone + Oxygen + NADPH + H+ <=> 4-Hydroxy-4-(methylnitrosoamino)-1-(3-pyridinyl)-1-butanone + H2O + NADP+ (R09423, EC 1.14.14.1). Catalysed by cytochrome P450 family 1 subfamily A1: CYP1A1.
7,12-Dimethylbenz[a]anthracene => 7,12-Dimethylbenz[a]anthracene 5,6-oxide. 7,12-Dimethylbenz[a]anthracene + Oxygen + NADPH + H+ <=> 7,12-Dimethylbenz[a]anthracene 5,6-oxide + H2O + NADP+ (R09442, EC 1.14.14.1). Catalysed by cytochrome P450 family 1 subfamily A1: CYP1A1; cytochrome P450 family 1 subfamily B1: CYP1B1.
7,12-Dimethylbenz[a]anthracene 5,6-oxide => trans-5,6-Dihydro-5,6-dihydroxy-7,12-dimethylbenz[a]anthracene. 7,12-Dimethylbenz[a]anthracene 5,6-oxide + H2O <=> trans-5,6-Dihydro-5,6-dihydroxy-7,12-dimethylbenz[a]anthracene (R09443, EC 3.3.2.9). Catalysed by microsomal epoxide hydrolase: EPHX1.
